# Vancomycin resistance - Hymenobacter nivis
KEGG pathway hnv01502
Organism: Hymenobacter nivis (Prokaryotes > Bacteria > Bacteroidota > Hymenobacter)
Derived from the reference map by orthology, which does not show that the pathway is active here.
Only part of this genome's gene assignments is listed here.
Class: Human Diseases > Drug resistance: antimicrobial

Vancomycin (VCM) is a glycopeptide antibiotic agent that inhibits the synthesis of peptidolgycan in the production of bacterial cell walls. It is active in most Gram-positive bacteria and acts by binding to the D-Ala-D-Ala C-terminus of pentapeptide, thus blocking the addition of subunits to the peptidoglycan backbone. The resistance to VCM was first described among enterococci in the late 1980s in Europe. Subsequently, vancomycin-resistant enteococci (VRE) have been observed in many countries. The genes encoding resistance are carried on plasmids that can tranfer themselves from cell to cell and on tranponsons that can jump from plamids to the chromosome. Up to now, at least six resistance operon types are characterized, namely VanA, VanB, VanC, VanD, VanE and VanG. The VanA and VanB operons are detected on plasmids or in the chromosome, whereas the rest are found in the chromosome. In addition, Streptomyces, which is non-pathogenic, non-glycopeptide-producing actinomycete, also shows high-level resistance to VCM. In Streptomyces, novel genes (vanK and vanJ) are characterized with no counterparts found in the resistance clusters of pathogenic bacteria. The expression of vancomycin resistance pathway is induced by the VanS-VanR two component system, and D-Ala-D-Lac or D-Ala-D-Ser dipsipeptides are formed in place of D-Ala-D-Ala dipeptide. Thus, VCM cannot bind to pentadepsipeptide[D-Lac] or pentadepsipeptide[D-Ser]. The D-Ala-D-Lac variation shows high levels of resistance to VCM, especially in VanA type, wheras the D-Ala-D-Ser variation shows low levels of resistance. The modified pepidoglycan can interact with cross-linking enzymes (PBPs), thus cell wall is successfully formed.

[Genes]
- DDQ68_22155: phospho-N-acetylmuramoyl-pentapeptide-transferase [K01000; EC 2.7.8.13]
- DDQ68_17675: UDP-N-acetylmuramoyl-tripeptide--D-alanyl-D-alanine ligase [K01929; EC 6.3.2.10]
- murG (DDQ68_22170): UDP-N-acetylglucosamine--N-acetylmuramyl-(pentapeptide) pyrophosphoryl-undecaprenol N-acetylglucosamine transferase [K02563; EC 2.4.1.227]
